Organism: Swingsia samuiensis. Proteins placed by automatic annotation (unreviewed entries).

Sub-pathway: CoA from (R)-pantothenate
Step 1 of 5: pantothenate kinase (EC 2.7.1.33). Genes: coaX (E3D00_00415, A0A4Y6UF76)
  (R)-pantothenate + ATP = (R)-4'-phosphopantothenate + ADP + H(+) [RHEA:16373]
Step 3 of 5: phosphopantothenoylcysteine decarboxylase (EC 4.1.1.36); phosphopantothenate--cysteine ligase (CTP) (EC 6.3.2.5). Genes: coaBC (E3D00_10290, A0A4Y6UNH9)
  N-[(R)-4-phosphopantothenoyl]-L-cysteine + H(+) = (R)-4'-phosphopantetheine + CO2 [RHEA:16793]
  (R)-4'-phosphopantothenate + L-cysteine + CTP = N-[(R)-4-phosphopantothenoyl]-L-cysteine + CMP + diphosphate + H(+) [RHEA:19397]
Step 4 of 5: pantetheine-phosphate adenylyltransferase (EC 2.7.7.3). Genes: coaD (E3D00_04995, A0A4Y6UHC4)
  (R)-4'-phosphopantetheine + ATP + H(+) = 3'-dephospho-CoA + diphosphate [RHEA:19801]
Step 5 of 5: dephospho-CoA kinase (EC 2.7.1.24). Genes: coaE (E3D00_08725, A0A4Y6UJ48)
  3'-dephospho-CoA + ATP = ADP + CoA + H(+) [RHEA:18245]

Pathway: coenzyme A biosynthesis (cofactor biosynthesis) in Swingsia samuiensis.
